1917870.4 (emmamglass/ProbioticsAndWomensHealth): Streptomycin biosynthesis
Organism: Clostridium pacaense
3 reactions and 14 genes.
The model file names no subsystems; reactions are grouped by the subsystem or pathway that their identifiers have in BiGG, VMH, KEGG or MetaCyc, so a group may be only a fragment of its pathway.
Gene identifiers with a prefix, such as rdp:RD2015_3675, appear to be sequence matches in KEGG and can belong to other species.

- ATP + D-Glucose <=> D-glucose-6-phosphate + ADP + H+ in the cytosol. Hexokinase (EC 2.7.1.1, 2.7.1.2), encoded by rdp:RD2015_3675 or atm:ANT_08960 or rgu:A4W93_04245 or vne:CFK40_03670 or palb:EJC50_00635 or lim:L103DPR2_00083 or bce:BC0441 or vne:CFK40_04740 or tki:TKV_c17910 or miu:ABE85_02535 or vil:CFK37_10350 or byi:BYI23_A007240.
- dTDP-4-oxo-L-rhamnose + NADPH + H+ <=> dTDP-rhamnose + NADP in the cytosol. Dtdp-4-Dehydrorhamnose Reductase (EC 1.1.1.133), encoded by lacy:A4V08_24785.
- NAD + L-Inositol <=> 2-Inosose + NADH + H+ in the cytosol. myo-Inositol:NAD+ 2-oxidoreductase (EC 1.1.1.18), encoded by gtn:GTNG_1811.